A KEGG organism pathway
Organism: Caulobacter flavus (Prokaryotes > Bacteria > Alphaproteobacteria > Caulobacter)
Derived from the reference map by orthology, which does not show that the pathway is active here.

Reaction sequence 1 (genes listed for only part of it):
(1) Chorismate <=> 4-Hydroxybenzoate. Reaction R01302. No gene is listed for this step.
(2) 4-Hydroxybenzoate + all-trans-Polyprenyl diphosphate => 4-Hydroxy-3-polyprenylbenzoate. all-trans-Polyprenyl diphosphate + 4-Hydroxybenzoate <=> 4-Hydroxy-3-polyprenylbenzoate + Diphosphate (R05000, EC 2.5.1.39). Catalysed by 4-hydroxybenzoate polyprenyltransferase: C1707_04145.
(3) 4-Hydroxy-3-polyprenylbenzoate => 2-Polyprenylphenol. 2-Polyprenylphenol + CO2 <=> 4-Hydroxy-3-polyprenylbenzoate (R04985, EC 4.1.1.98). Catalysed by 4-hydroxy-3-polyprenylbenzoate decarboxylase: C1707_04185; flavin prenyltransferase: C1707_00560.
(4) 2-Polyprenylphenol => 2-Polyprenyl-6-hydroxyphenol. Reaction R08768. No gene is listed for this step.
(5) 2-Polyprenyl-6-hydroxyphenol => 2-Polyprenyl-6-methoxyphenol. 2-Polyprenyl-6-hydroxyphenol + S-Adenosyl-L-methionine <=> 2-Polyprenyl-6-methoxyphenol + S-Adenosyl-L-homocysteine (R08769, EC 2.1.1.222). Catalysed by 2-polyprenyl-6-hydroxyphenyl methylase / 3-demethylubiquinone-9 3-methyltransferase: C1707_10385.
(6) 2-Polyprenyl-6-methoxyphenol => 2-Methoxy-6-all-trans-polyprenyl-1,4-benzoquinol. 2-Polyprenyl-6-methoxyphenol + Oxygen <=> 2-Methoxy-6-all-trans-polyprenyl-1,4-benzoquinol + H2O (R12658, EC 1.14.13.-). Catalysed by 2-octaprenyl-6-methoxyphenol hydroxylase: C1707_04915.
(7) 2-Methoxy-6-all-trans-polyprenyl-1,4-benzoquinol => 5-Methoxy-2-methyl-3-(all-trans-polyprenyl)benzene-1,4-diol. S-Adenosyl-L-methionine + 2-Methoxy-6-all-trans-polyprenyl-1,4-benzoquinol <=> S-Adenosyl-L-homocysteine + 5-Methoxy-2-methyl-3-(all-trans-polyprenyl)benzene-1,4-diol (R09737, EC 2.1.1.201). Catalysed by demethylmenaquinone methyltransferase / 2-methoxy-6-polyprenyl-1,4-benzoquinol methylase: C1707_05895.
(8) 5-Methoxy-2-methyl-3-(all-trans-polyprenyl)benzene-1,4-diol => 3-Demethylubiquinol. 5-Methoxy-2-methyl-3-(all-trans-polyprenyl)benzene-1,4-diol + Reduced acceptor + Oxygen <=> 3-Demethylubiquinol + Acceptor + H2O (R12067, EC 1.14.99.60). Catalysed by 3-demethoxyubiquinol 3-hydroxylase: C1707_24630.
(9) 3-Demethylubiquinol => Ubiquinol. S-Adenosyl-L-methionine + 3-Demethylubiquinol <=> S-Adenosyl-L-homocysteine + Ubiquinol (R12657, EC 2.1.1.64). Catalysed by 2-polyprenyl-6-hydroxyphenyl methylase / 3-demethylubiquinone-9 3-methyltransferase: C1707_10385.

Further reactions:
  Demethylmenaquinol => Menaquinol. Demethylmenaquinol + S-Adenosyl-L-methionine <=> Menaquinol + S-Adenosyl-L-homocysteine (R09736, EC 2.1.1.163). Catalysed by demethylmenaquinone methyltransferase / 2-methoxy-6-polyprenyl-1,4-benzoquinol methylase: C1707_05895.
  Phylloquinone => Phylloquinol. Phylloquinone + NADH + H+ <=> Phylloquinol + NAD+ (R03816, EC 1.6.5.2). Catalysed by NAD(P)H dehydrogenase (quinone): C1707_05280, C1707_14715; NAD(P)H dehydrogenase (quinone): C1707_05930.
  Links 2-Polyprenyl-3-methyl-6-methoxy-1,4-benzoquinone and 2-Polyprenyl-3-methyl-5-hydroxy-6-methoxy-1,4-benzoquinone. 2-Polyprenyl-3-methyl-6-methoxy-1,4-benzoquinone + Reduced acceptor + Oxygen <=> 2-Polyprenyl-3-methyl-5-hydroxy-6-methoxy-1,4-benzoquinone + Acceptor + H2O (R08775, EC 1.14.13.-). Catalysed by 3-demethoxyubiquinol 3-hydroxylase: C1707_24630.
  Menaquinone => Menaquinol. Menaquinone + H+ + NADH <=> Menaquinol + NAD+ (R02964, EC 1.6.5.2). Catalysed by NAD(P)H dehydrogenase (quinone): C1707_05280, C1707_14715; NAD(P)H dehydrogenase (quinone): C1707_05930.
  3-(4-Hydroxyphenyl)pyruvate => Homogentisate. 3-(4-Hydroxyphenyl)pyruvate + Oxygen <=> Homogentisate + CO2 (R02521, EC 1.13.11.27). Catalysed by 4-hydroxyphenylpyruvate dioxygenase: hppD (C1707_13370).
  2-Polyprenyl-6-methoxyphenol + Oxygen <=> 2-Polyprenyl-6-methoxy-1,4-benzoquinone + H2O (R08773, EC 1.14.13.-). Catalysed by 2-octaprenyl-6-methoxyphenol hydroxylase: C1707_04915.
  2-Polyprenyl-6-methoxy-1,4-benzoquinone + S-Adenosyl-L-methionine <=> 2-Polyprenyl-3-methyl-6-methoxy-1,4-benzoquinone + S-Adenosyl-L-homocysteine (R08774). Catalysed by demethylmenaquinone methyltransferase / 2-methoxy-6-polyprenyl-1,4-benzoquinol methylase: C1707_05895.

The pathway described above: Ubiquinone and other terpenoid-quinone biosynthesis - Caulobacter flavus
KEGG pathway cfh00130
Class: Metabolism > Metabolism of cofactors and vitamins

Ubiquinone (UQ), also called coenzyme Q, and plastoquinone (PQ) are electron carriers in oxidative phosphorylation and photosynthesis, respectively. The quinoid nucleus of ubiquinone is derived from the shikimate pathway; 4-hydroxybenzoate is directly formed from chorismate in bacteria, while it can be formed from either chorismate or tyrosine in yeast. The following biosynthesis of terpenoid moiety involves reactions of prenylation, decarboxylation, and three hydroxylations alternating with three methylations. The order of these reactions are somewhat different between bacteria and yeast. Phylloquinone (vitamin K1), menaquinone (vitamin K2), and tocopherol (vitamin E) are fat-soluble vitamins. Phylloquinone is a compound present in all photosynthetic plants serving as a cofactor for photosystem I-mediated electron transport. Menaquinone is an obligatory component of the electron-transfer pathway in bacteria.
